Protein modification > phosphorylation > TKL protein kinase superfamily > protein kinase (LRR-IV)
Panicum hallii, MapMan bin assignment (PLAZA 5.0)

Identifier: 18.4.1.4
Parent bin: Protein modification > phosphorylation > TKL protein kinase superfamily

Genes assigned to this bin (3):
- Pahal.4G336700
- Pahal.5G270300
- Pahal.6G015400
